Genetic causes of porto-sinusoidal vascular disease
Mus musculus pathway, WikiPathways WP5269
This pathway was inferred from Homo sapiens pathway WP5269.gpml (WP5269_r140231) with a 95.0% conversion rate.
Classified as: disease pathway; X-linked agammaglobulinemia; chronic granulomatous disease; Adams-Oliver syndrome; portal hypertension

Porto sinusoidal vascular disease (PSVD), or formerly known as idiopathic portal vein hypertension (INCPH), is a condition with often unclear origin. There are currently three genes directly linked to this condition: C4orf54, a protein with unknown function, DGUOK, a desoxyguanosine kinase involved in purine metabolism, and KCNN3, a potassium channel regulated i.a. via estradiol. 
Additionally, some genetic syndromes show increased portal vein hypertension as one of their symptoms/phenotypes. These syndromes are X-linked agammaglobulinemia, Adams-Oliver syndrome, chronic granulomatous disease and Shwachmann syndrome.
X-linked agammaglobulinemia (XLA) is caused by mutations in BTK. BTK is involved in signal transduction from virus single stranded RNA recognition by toll like receptors (TLR8 and TLR9) to NFKB1 mediated gene expression as response. 
Adams-Oliver Syndrome can be caused by mutations in RBPJ, ARHGAP31, DOCK6, DLL4, EOGT and NOTCH1. Most of these genes are involved in the Notch pathway but there is also a link via RAC1 to the phagocyte NADPH oxidase complex (ComplexPortal). 
Mutations in some proteins of this complex (CYBA, NCF1, NCF2 or NCF4), or their chaperones (CYBC1) can cause chronic granulomatous disease.  Shwachmann syndrome is caused by mutations in SBDS or EFL1 which are both part of the pre-60S ribosomal subunit and are responsible for cleaving off the EIF6 protein for maturation to 60S ribosomal subunit.

Steps of the pathway (the order is not curated; it follows the arrows of the diagram):
1. 1110002E22Rik -- unknown function
2. viral RNA stimulates Tlr9
3. viral RNA stimulates Tlr8
4. Ibtk inhibits Btk (PMID 11577348)
5. Btk is converted to Btk
6. Btk stimulates Nfkb1 (PMID 17932028)
7. Btk is converted to Btk (stimulated by Tlr9, Tlr8; PMID 17932028)
8. Cox4i2 -> Cox4i2 (transcription/translation) (inhibited by Cxxc5; stimulated by Rbpj, Chchd2; PMID 23303788)
9. EBNA2 stimulates Rbpj (PMID 8016657, 9874765)
10. Rbpj binds Notch1 (PMID 10637481)
11. L-tyrosyl-[protein] is converted to O-phospho-L-tyrosyl-[protein] (catalysed by Btk)
12. 2'-deoxyguanosine is converted to 2'-deoxyguanosine0 5'-monophosphate(2−) (catalysed by Dguok; Rhea 19201)
13. 2'-deoxyadenosine is converted to 2'-deoxyadenosine 5'-monophosphate(2−) (catalysed by Dguok; Rhea 23452)
14. Gtf2i is converted to Gtf2i (catalysed by Btk; PMID 9012831)
15. Bend6 inhibits Rbpj (PMID 23571214)
16. Estradiol binds Esr1
17. Esr1 stimulates Sp1
18. Sp1 stimulates Kcnn3
19. Arhgap31 stimulates Mapk3 (PMID 16519628)
20. Arhgap31 stimulates Mapk1 (PMID 16519628)
21. Arhgap31 stimulates Cdc42 (PMID 16519628)
22. Arhgap31 stimulates Rac1 (PMID 16519628)
23. Dock6 stimulates Cdc42 (PMID 17196961)
24. Dock6 stimulates Rac1 (PMID 17196961)
25. Sbds:Efl1 complex binds 60S ribosomal subunit (PMID 17475909)
26. Kcnn3 needs Ca²⁺
27. K⁺ leads to K⁺ (catalysed by Kcnn3)
28. Dll4 stimulates NOTCH4 (PMID 11134954, 20616313)
29. Dll4 stimulates Notch1 (PMID 20616313)
30. Eif6 binds 60S ribosomal subunit (cleaved by Sbds:Efl1 complex; PMID 21536732)
31. Eogt stimulates Notch1 (PMID 33515675)
32. Eogt -- Shcbp1 (PMID 33515675)
33. Shcbp1 stimulates Notch1 (PMID 33515675)
34. L-serine residue is converted to 3-O-(N-acetyl-β-D-glucosaminyl)-L-seryl-[protein] (catalysed by Eogt; PMID 23671640)
35. L-threonine residue is converted to O-(N-acetyl-β-D-glucosaminyl)-L-threonine residue (catalysed by Eogt; PMID 23671640)
36. UDP-N-acetyl-α-D-glucosamine is converted to UDP (catalysed by Eogt; PMID 23671640)
37. Cyba needs Cybc1 (PMID 30361506)
38. Cybb needs Cybc1 (PMID 30361506)
39. Cyba binds Nox3 (PMID 15824103)

Gene products (37): Cybb, Notch4, Dll4, Notch1, Btk, Shcbp1, Rbpj, Mapk1, Chchd2, Dock6, Esr1, Cxxc5, Cox4i2, Eif6, Nfkb1, Cdc42, Nox3, Arhgap31, Tlr9, Sp1, Eogt, Kcnn3, Bend6, 1110002E22Rik, Gtf2i, Tlr8, Sbds, Dguok, Mapk3, Ibtk, Cybc1, Ncf1, Ncf2, Ncf4, Efl1, Cyba, Rac1

Small molecules: L-threonine residue (CHEBI:30013), viral RNA (CHEBI:33697), O-phospho-L-tyrosyl-[protein] (CHEBI:82620), 2'-deoxyguanosine (CHEBI:17172), UDP (CHEBI:17659), L-tyrosyl-[protein] (CHEBI:46858), O-(N-acetyl-β-D-glucosaminyl)-L-threonine residue (CHEBI:90840), 3-O-(N-acetyl-β-D-glucosaminyl)-L-seryl-[protein] (CHEBI:90838), K⁺ (CHEBI:29103), Estradiol (HMDB00151), 2'-deoxyguanosine0 5'-monophosphate(2−) (CHEBI:57673), L-serine residue (CHEBI:29999), 2'-deoxyadenosine 5'-monophosphate(2−) (CHEBI:58245), UDP-N-acetyl-α-D-glucosamine (CHEBI:57705), 2'-deoxyadenosine (CHEBI:17256), Ca²⁺ (CHEBI:29108)

Diagram labels: causative gene; 2. Genetic syndromes where portal vein hypertension is observed as phenotype; 1. Genes directly associated with PSVD/INCPH: - C4orf54 - DGUOK - KCNN3; X-linked agammaglobulinemia (XLA); Adams-Oliver syndrome; interaction in T-cells; cytoplasm; Shwachmann syndrome; translocation; Chronic granulomatous disease
Notes on components:
- 60S ribosomal subunit: Complex Portal ID
Literature for components:
- Dll4: PMID 15832360
- Notch1: PMID 15832360
- Btk: PMID 24741616
- Rbpj: PMID 15832360
- Dock6: PMID 15832360
- Arhgap31: PMID 15832360
- Eogt: PMID 15832360
- Kcnn3: PMID 26658685
- 1110002E22Rik: PMID 28792652
- Dguok: PMID 26874653
- Cybc1: PMID 18439425
- Ncf1: PMID 18439425
- Ncf2: PMID 18439425
- Ncf4: PMID 18439425
- Cyba: PMID 18439425
References:
- Yoneya T et al. (2001) Molecular cloning of delta-4, a new mouse and human Notch ligand. J Biochem. PMID 11134954
- Henkel T et al. (1994) Mediation of Epstein-Barr virus EBNA2 transactivation by recombination signal-binding protein J kappa. Science. PMID 8016657
- Aras S et al. (2013) Oxygen-dependent expression of cytochrome c oxidase subunit 4-2 gene expression is mediated by transcription factors RBPJ, CXXC5 and CHCHD2. Nucleic Acids Res. PMID 23303788
- Yang W et al. (1997) BAP-135, a target for Bruton's tyrosine kinase in response to B cell receptor engagement. Proc Natl Acad Sci U S A. PMID 9012831
- Ganapathi KA et al. (2007) The human Shwachman-Diamond syndrome protein, SBDS, associates with ribosomal RNA. Blood. PMID 17475909
- Müller R et al. (2013) The EGF repeat-specific O-GlcNAc-transferase Eogt interacts with notch signaling and pyrimidine metabolism pathways in Drosophila. PLoS One. PMID 23671640
- Yang C et al. (2021) SHCBP1 interacting with EOGT enhances O-GlcNAcylation of NOTCH1 and promotes the development of pancreatic cancer. Genomics. PMID 33515675
- García-Márquez A et al. (2015) Defective Guanine Nucleotide Exchange in the Elongation Factor-like 1 (EFL1) GTPase by Mutations in the Shwachman-Diamond Syndrome Protein. J Biol Chem. PMID 25991726
- Hsieh JJ et al. (1999) CIR, a corepressor linking the DNA binding factor CBF1 to the histone deacetylase complex. Proc Natl Acad Sci U S A. PMID 9874765
- Feld JJ et al. (2008) Hepatic involvement and portal hypertension predict mortality in chronic granulomatous disease. Gastroenterology. PMID 18439425
- Vilarinho S et al. (2016) Recurrent recessive mutation in deoxyguanosine kinase causes idiopathic noncirrhotic portal hypertension. Hepatology. PMID 26874653
- Callahan J et al. (2000) Intracellular forms of human NOTCH1 interact at distinctly different levels with RBP-jkappa in human B and T cells. Leukemia. PMID 10637481
- Ueno N et al. (2005) The NADPH oxidase Nox3 constitutively produces superoxide in a p22phox-dependent manner: its regulation by oxidase organizers and activators. J Biol Chem. PMID 15824103
- Doyle SL et al. (2007) Signaling by Toll-like receptors 8 and 9 requires Bruton's tyrosine kinase. J Biol Chem. PMID 17932028
- Liu W et al. (2001) Direct inhibition of Bruton's tyrosine kinase by IBtk, a Btk-binding protein. Nat Immunol. PMID 11577348
- Arnadottir GA et al. (2018) A homozygous loss-of-function mutation leading to CYBC1 deficiency causes chronic granulomatous disease. Nat Commun. PMID 30361506
- Besmond C et al. (2018) Mutations in the novel gene FOPV are associated with familial autosomal dominant and non-familial obliterative portal venopathy. Liver Int. PMID 28792652
- Dai Q et al. (2013) BEND6 is a nuclear antagonist of Notch signaling during self-renewal of neural stem cells. Development. PMID 23571214
- Koot BG et al. (2016) A de novo mutation in KCNN3 associated with autosomal dominant idiopathic non-cirrhotic portal hypertension. J Hepatol. PMID 26658685
- Pulvirenti F et al. (2014) Idiopathic non cirrhotic portal hypertension and spleno-portal axis abnormalities in patients with severe primary antibody deficiencies. J Immunol Res. PMID 24741616
- Brütsch R et al. (2010) Integrin cytoplasmic domain-associated protein-1 attenuates sprouting angiogenesis. Circ Res. PMID 20616313
- Girard M et al. (2005) Adams-Oliver syndrome and hepatoportal sclerosis: occasional association or common mechanism? Am J Med Genet A. PMID 15832360
- Miyamoto Y et al. (2007) Dock6, a Dock-C subfamily guanine nucleotide exchanger, has the dual specificity for Rac1 and Cdc42 and regulates neurite outgrowth. Exp Cell Res. PMID 17196961
- Finch AJ et al. (2011) Uncoupling of GTP hydrolysis from eIF6 release on the ribosome causes Shwachman-Diamond syndrome. Genes Dev. PMID 21536732
- Sith Siramolpiwat et al. (2016) Idiopathic non-cirrhotic portal hypertension Journal of Rare Diseases Research and Treatment. DOI 10.29245/2572-9411/2016/3.1038
- Tcherkezian J et al. (2006) The human orthologue of CdGAP is a phosphoprotein and a GTPase-activating protein for Cdc42 and Rac1 but not RhoA. Biol Cell. PMID 16519628